Organism: Allium sativum
Source: MapMan bin assignment (PLAZA 5.0)

Genes assigned to this bin (35):
Asa1G01721, Asa1G02449, Asa1G04048, Asa2G04078, Asa2G04079, Asa2G04386, Asa2G06394, Asa3G00410, Asa3G00411, Asa3G02331, Asa3G02370, Asa3G04592, Asa4G02545, Asa4G02546, Asa4G05160, Asa4G05163, Asa4G05164, Asa5G01769, Asa5G02514, Asa5G02522, Asa5G03335, Asa5G03336, Asa6G00848, Asa6G01865, Asa6G04592,
Asa6G04593, Asa7G00561, Asa7G03348, Asa7G05026, Asa7G06073, Asa7G06074, Asa7G06396, Asa7G06397, Asa8G03361, Asa8G05581

MapMan bin: Lipid metabolism > lipid trafficking > endoplasmic reticulum-plastid lipid transfer > phospholipid transverse translocation > ALA-ALIS flippase complex > P4-type ATPase component ALA
Identifier: 5.8.2.1.1.1
Parent bin: Lipid metabolism > lipid trafficking > endoplasmic reticulum-plastid lipid transfer > phospholipid transverse translocation > ALA-ALIS flippase complex
